Clusters of the STRING functional association network
Organism: Cajanus cajan

Regulation of chromosome separation: KK1_002804, KK1_044023, KK1_038667, KK1_036721, KK1_033851, KK1_033738, KK1_025381, KK1_024810, KK1_002919, KK1_023482, KK1_017434, KK1_021675, KK1_021759, KK1_005681, KK1_007395, KK1_020742
Protein K11-linked ubiquitination, and Metaphase/anaphase transition of cell cycle: KK1_002804, KK1_044023, KK1_033851, KK1_033738, KK1_024810, KK1_002919, KK1_023482, KK1_017434, KK1_021759, KK1_005681
Protein K11-linked ubiquitination: KK1_044023, KK1_024810, KK1_002919, KK1_023482, KK1_005681
Mixed, incl. Cyclin binding, and Cyclin A/B-like: KK1_047479, KK1_047338, KK1_044405, KK1_039089, KK1_039088, KK1_034161, KK1_034043, KK1_030417, KK1_029675, KK1_028239, KK1_026140, KK1_000154, KK1_013874, KK1_015679, KK1_012857, CKS, KK1_009684, KK1_010151, KK1_010592
Mixed, incl. Cyclin binding, and Cyclin A/B-like: KK1_039088, KK1_034161, KK1_029675, KK1_028239, KK1_026140, KK1_000154, KK1_013874, CKS, KK1_009684, KK1_010151, KK1_010592
Cyclin binding, and Cyclin A/B-like: KK1_039088, KK1_034161, KK1_000154, KK1_013874, CKS, KK1_009684
Mixed, incl. Cyclin, C-terminal domain, and Cyclin binding: KK1_029675, KK1_028239, KK1_026140, KK1_010151, KK1_010592
Mixed, incl. DNA Topoisomerase IV, and Linker histone H1/H5: KK1_039119, KK1_023323, KK1_013193, KK1_010650, KK1_005619
Aurora kinase-like, and PP2CA INTERACTING RING FINGER PROTEIN 2-like: KK1_042929, KK1_042504, KK1_037103, KK1_033026, KK1_003853, KK1_004446, KK1_013375, KK1_009349, KK1_002451
Kinesin motor domain, and Condensin complex: KK1_044211, KK1_044045, KK1_044122, KK1_042295, KK1_038935, KK1_038454, KK1_037656, KK1_036481, KK1_036299, KK1_035663, KK1_035379, KK1_034944, KK1_034140, KK1_033916, KK1_033648, KK1_032202, KK1_031923, KK1_031802, KK1_031270, KK1_031121, KK1_030072, KK1_030004, KK1_029837, KK1_028976, KK1_025900, KK1_025696, KK1_025608, KK1_024600, KK1_000086, KK1_001428, KK1_002075, KK1_004071, KK1_004396, KK1_014016, KK1_014926, KK1_015298, KK1_016363, KK1_016981, KK1_018434, KK1_018672, KK1_018884, KK1_019549, KK1_011510, KK1_011631, KK1_021899, KK1_022070, KK1_022226, KK1_022682, KK1_008838, KK1_010528, KK1_007052, KK1_007304, KK1_007371, KK1_019878, KK1_020173, KK1_020743, KK1_021062, KK1_050465, KK1_043053
Mixed, incl. Kinesin motor domain, conserved site, and Condensin complex: KK1_044045, KK1_044122, KK1_042295, KK1_038935, KK1_038454, KK1_037656, KK1_036481, KK1_036299, KK1_035663, KK1_035379, KK1_034944, KK1_034140, KK1_033916, KK1_033648, KK1_032202, KK1_031923, KK1_031802, KK1_031121, KK1_030072, KK1_030004, KK1_028976, KK1_025900, KK1_025696, KK1_000086, KK1_001428, KK1_002075, KK1_004071, KK1_004396, KK1_014016, KK1_014926, KK1_015298, KK1_016363, KK1_016981, KK1_018434, KK1_018672, KK1_018884, KK1_019549, KK1_011510, KK1_011631, KK1_021899, KK1_022070, KK1_022226, KK1_022682, KK1_008838, KK1_010528, KK1_007052, KK1_007304, KK1_007371, KK1_019878, KK1_020173, KK1_020743, KK1_021062, KK1_043053
Mixed, incl. Mitotic sister chromatid segregation, and Microtubule-associated protein, MAP65/Ase1/PRC1: KK1_044045, KK1_044122, KK1_042295, KK1_038935, KK1_038454, KK1_036481, KK1_036299, KK1_035663, KK1_034944, KK1_033916, KK1_032202, KK1_031923, KK1_031802, KK1_031121, KK1_030072, KK1_030004, KK1_028976, KK1_025900, KK1_025696, KK1_000086, KK1_001428, KK1_002075, KK1_004071, KK1_004396, KK1_014016, KK1_014926, KK1_015298, KK1_016363, KK1_016981, KK1_018434, KK1_018672, KK1_018884, KK1_019549, KK1_011510, KK1_011631, KK1_021899, KK1_022070, KK1_022226, KK1_022682, KK1_008838, KK1_007304, KK1_007371, KK1_019878, KK1_020173, KK1_020743, KK1_021062, KK1_043053
Mixed, incl. Mitotic sister chromatid segregation, and Microtubule-associated protein, MAP65/Ase1/PRC1: KK1_044045, KK1_044122, KK1_042295, KK1_038935, KK1_038454, KK1_036481, KK1_036299, KK1_035663, KK1_034944, KK1_033916, KK1_031923, KK1_031802, KK1_031121, KK1_030072, KK1_030004, KK1_028976, KK1_025696, KK1_000086, KK1_001428, KK1_004396, KK1_014016, KK1_014926, KK1_015298, KK1_016363, KK1_016981, KK1_018434, KK1_018672, KK1_018884, KK1_011510, KK1_021899, KK1_022070, KK1_022226, KK1_022682, KK1_008838, KK1_007304, KK1_007371, KK1_019878, KK1_020173, KK1_020743, KK1_021062, KK1_043053
Mixed, incl. Condensin complex, and Spindle elongation: KK1_044045, KK1_044122, KK1_042295, KK1_038935, KK1_038454, KK1_036481, KK1_036299, KK1_035663, KK1_034944, KK1_033916, KK1_031923, KK1_031802, KK1_031121, KK1_030072, KK1_028976, KK1_025696, KK1_000086, KK1_001428, KK1_004396, KK1_014016, KK1_014926, KK1_015298, KK1_016363, KK1_016981, KK1_018434, KK1_018672, KK1_018884, KK1_011510, KK1_021899, KK1_022070, KK1_022682, KK1_008838, KK1_019878, KK1_020173, KK1_021062, KK1_043053
Mixed, incl. Condensin complex, and Spindle elongation: KK1_044045, KK1_044122, KK1_042295, KK1_038935, KK1_036299, KK1_035663, KK1_034944, KK1_033916, KK1_031923, KK1_031802, KK1_031121, KK1_030072, KK1_025696, KK1_000086, KK1_001428, KK1_004396, KK1_014926, KK1_015298, KK1_016363, KK1_016981, KK1_018434, KK1_018672, KK1_018884, KK1_011510, KK1_022070, KK1_022682, KK1_008838, KK1_019878, KK1_020173, KK1_021062, KK1_043053
Condensin complex, and Condensed chromosome, centromeric region: KK1_044045, KK1_044122, KK1_042295, KK1_036299, KK1_035663, KK1_034944, KK1_033916, KK1_031923, KK1_030072, KK1_025696, KK1_000086, KK1_001428, KK1_004396, KK1_014926, KK1_015298, KK1_016981, KK1_018434, KK1_018672, KK1_018884, KK1_011510, KK1_022682, KK1_008838, KK1_020173, KK1_021062, KK1_043053
Condensin complex, and NMS complex: KK1_044122, KK1_042295, KK1_035663, KK1_034944, KK1_033916, KK1_031923, KK1_030072, KK1_025696, KK1_000086, KK1_001428, KK1_015298, KK1_016981, KK1_018434, KK1_018672, KK1_011510, KK1_022682, KK1_008838, KK1_020173, KK1_021062, KK1_043053
Condensin complex: KK1_044122, KK1_035663, KK1_034944, KK1_030072, KK1_025696, KK1_001428, KK1_015298, KK1_016981, KK1_011510, KK1_022682, KK1_020173
Mitotic chromosome condensation: KK1_044122, KK1_035663, KK1_034944, KK1_015298, KK1_020173
NMS complex, and Meiotic spindle checkpoint signaling: KK1_033916, KK1_000086, KK1_018434, KK1_018672, KK1_021062
Mixed, incl. Kinesin-like protein KIF11-like, and Domain of unknown function (DUF3490): KK1_038454, KK1_036481, KK1_028976, KK1_014016, KK1_021899
Mixed, incl. Microtubule sliding, and FLC EXPRESSOR/FLX-like: KK1_030004, KK1_022226, KK1_007304, KK1_007371, KK1_020743
NudC family, and Negative regulation of microtubule depolymerization: KK1_046158, KK1_035734, KK1_000379, KK1_009103, KK1_010003, KK1_020334
Motor protein, and MalT-like TPR region: KK1_045686, KK1_045412, KK1_044164, KK1_040583, KK1_039382, KK1_036267, KK1_030331, KK1_028367, KK1_027189, KK1_025601, KK1_025128, KK1_000831, KK1_001519, KK1_001851, KK1_002547, KK1_002663, KK1_014951, KK1_015190, KK1_022925, KK1_016074, KK1_016129, KK1_018874, KK1_019057, KK1_011885, KK1_008897, KK1_009721, KK1_010504, KK1_010480, KK1_011238, KK1_006897, KK1_007010, KK1_020007, KK1_020175
Mixed, incl. MalT-like TPR region, and Plus-end-directed microtubule motor activity: KK1_045412, KK1_039382, KK1_036267, KK1_030331, KK1_028367, KK1_027189, KK1_025601, KK1_025128, KK1_000831, KK1_001851, KK1_002547, KK1_002663, KK1_014951, KK1_015190, KK1_018874, KK1_019057, KK1_008897, KK1_010504, KK1_011238, KK1_006897, KK1_020007, KK1_020175
Mixed, incl. MalT-like TPR region, and Plus-end-directed microtubule motor activity: KK1_039382, KK1_036267, KK1_030331, KK1_025601, KK1_025128, KK1_000831, KK1_002547, KK1_002663, KK1_015190, KK1_018874, KK1_019057, KK1_008897, KK1_010504, KK1_011238, KK1_020007, KK1_020175
MalT-like TPR region, and Plus-end-directed microtubule motor activity: KK1_039382, KK1_036267, KK1_030331, KK1_000831, KK1_002547, KK1_002663, KK1_015190, KK1_018874, KK1_019057, KK1_010504, KK1_020175
MalT-like TPR region, and LNK family: KK1_030331, KK1_000831, KK1_002547, KK1_015190, KK1_018874
Mixed, incl. Calponin homology domain, and Kinesin-like protein KIF15/KIN-12: KK1_045412, KK1_028367, KK1_027189, KK1_001851, KK1_014951, KK1_006897
Mixed, incl. Dynein light chain type 1, and Spindle pole body-associated protein Vik1/Cik1, microtubule binding domain: KK1_045686, KK1_044164, KK1_040583, KK1_001519, KK1_022925, KK1_016074, KK1_016129, KK1_011885, KK1_009721, KK1_010480, KK1_007010
Dynein light chain type 1, and Spindle pole body-associated protein Vik1/Cik1, microtubule binding domain: KK1_045686, KK1_044164, KK1_001519, KK1_011885, KK1_009721
Activation of the pre-replicative complex, and GINS complex: KK1_048055, KK1_047989, KK1_047555, KK1_042447, KK1_041132, KK1_041112, KK1_040445, KK1_039261, KK1_038513, KK1_037611, KK1_037613, KK1_035153, KK1_034436, KK1_033265, KK1_032160, MCM7, KK1_028633, KK1_028115, KK1_027279, KK1_027021, KK1_026992, KK1_025402, KK1_025114, KK1_000533, KK1_000537, KK1_001026, KK1_004148, KK1_013909, KK1_015605, KK1_017595, KK1_018806, KK1_018816, KK1_018840, KK1_018817, KK1_018839, KK1_018837, KK1_012168, KK1_013143, KK1_021746, KK1_021879, KK1_022299, KK1_022367, KK1_010080, KK1_010473, KK1_010605, KK1_010607, KK1_005977, KK1_007518, KK1_007801, KK1_019905, KK1_020077, KK1_050422, KK1_050070
Activation of the pre-replicative complex: KK1_048055, KK1_047989, KK1_047555, KK1_042447, KK1_041112, KK1_040445, KK1_039261, KK1_035153, KK1_034436, KK1_033265, KK1_032160, MCM7, KK1_028633, KK1_028115, KK1_027279, KK1_026992, KK1_025402, KK1_025114, KK1_001026, KK1_004148, KK1_013909, KK1_015605, KK1_017595, KK1_018806, KK1_018816, KK1_018839, KK1_018837, KK1_012168, KK1_013143, KK1_021746, KK1_021879, KK1_022299, KK1_022367, KK1_010605, KK1_010607, KK1_005977, KK1_007801, KK1_019905, KK1_050422, KK1_050070
Activation of the pre-replicative complex: KK1_047989, KK1_041112, KK1_040445, KK1_039261, KK1_034436, KK1_032160, MCM7, KK1_028633, KK1_028115, KK1_027279, KK1_026992, KK1_025402, KK1_004148, KK1_013909, KK1_015605, KK1_017595, KK1_018806, KK1_018816, KK1_018839, KK1_012168, KK1_021746, KK1_021879, KK1_010605, KK1_007801, KK1_050422, KK1_050070
CDC6 association with the ORC:origin complex, and Mini-chromosome maintenance protein: KK1_034436, KK1_032160, MCM7, KK1_028633, KK1_028115, KK1_027279, KK1_026992, KK1_025402, KK1_004148, KK1_013909, KK1_015605, KK1_017595, KK1_018806, KK1_012168, KK1_021746, KK1_021879, KK1_010605, KK1_007801, KK1_050070
CDC6 association with the ORC:origin complex, and MCM complex: KK1_034436, KK1_032160, MCM7, KK1_028633, KK1_028115, KK1_027279, KK1_026992, KK1_013909, KK1_015605, KK1_018806, KK1_012168, KK1_021746, KK1_021879, KK1_007801
AAA lid domain, and MCM complex: MCM7, KK1_028633, KK1_013909, KK1_015605, KK1_021879
Origin recognition complex: KK1_027279, KK1_018806, KK1_012168, KK1_021746, KK1_007801
DNA replication initiation, and DNA replication preinitiation complex assembly: KK1_048055, KK1_047555, KK1_042447, KK1_035153, KK1_033265, KK1_025114, KK1_001026, KK1_018837, KK1_013143, KK1_022299, KK1_022367, KK1_010607, KK1_005977, KK1_019905
DNA replication initiation: KK1_048055, KK1_047555, KK1_035153, KK1_022299, KK1_022367, KK1_010607, KK1_005977
